Organism: Pomatostomus ruficeps. Proteins placed by automatic annotation (unreviewed entries).

Other members. Genes: Otc (POSRUF_R13396, A0A7L2THK4)

Pathway: urea cycle (nitrogen metabolism) in Pomatostomus ruficeps.
